Oxalate degradation in [Actinomadura] parvosata subsp. kistnae

Class: Metabolic intermediate degradation. Proteins placed by automatic annotation (unreviewed entries).

Sub-pathway: CO(2) and formate from oxalate
Step 1 of 2: formyl-CoA transferase (EC 2.8.3.16). Genes: frc (BKM31_32775, A0A1V0A5W3)
  formyl-CoA + oxalate = oxalyl-CoA + formate [RHEA:16545]
